# cell > motility > eukaryotes > axonemal dyneins

Organism: Physcomitrium patens
Source: MapMan bin assignment (MapMan 3, cosmoss V1.6)

cell > motility > eukaryotes > axonemal dyneins > outer arm  (23):
- Pp1s92_55V6.3
- Pp1s130_271V6.1
- Pp1s9_164V6.1
- Pp1s120_132V6.1
- Pp1s4_436V6.1
- Pp1s344_26V6.1
- Pp1s117_54V6.1
- Pp1s344_26V6.2
- Pp1s344_26V6.3
- Pp1s92_55V6.1
- Pp1s92_55V6.2
- Pp1s91_54V6.3
- Pp1s9_164V6.3
- Pp1s13_215V6.1
- Pp1s222_84V6.1
- Pp1s42_115V6.1
- Pp1s92_58V6.1
- Pp1s9_164V6.2
- Pp1s4_436V6.2
- Pp1s91_54V6.2
- Pp1s344_26V6.5
- Pp1s292_16V6.1
- Pp1s214_25V6.1

cell > motility > eukaryotes > axonemal dyneins > inner arm (27):
Pp1s92_55V6.2, Pp1s41_95V6.1, Pp1s226_27V6.2, Pp1s222_84V6.1, Pp1s117_54V6.1, Pp1s92_58V6.1, Pp1s178_134V6.1, Pp1s344_26V6.1, Pp1s344_26V6.5, Pp1s160_86V6.1, Pp1s91_54V6.3, Pp1s91_54V6.2, Pp1s226_27V6.1, Pp1s344_26V6.3, Pp1s214_25V6.1, Pp1s92_55V6.1, Pp1s130_271V6.1, Pp1s4_436V6.2, Pp1s344_26V6.2, Pp1s9_164V6.1, Pp1s13_105V6.2, Pp1s42_115V6.1, Pp1s4_436V6.1, Pp1s92_55V6.3, Pp1s9_164V6.2,
Pp1s112_54V6.1, Pp1s9_164V6.3

Identifier: 31.6.1.4
Parent bin: cell > motility > eukaryotes
Child terms with annotated genes: cell > motility > eukaryotes > axonemal dyneins > outer arm  (23); cell > motility > eukaryotes > axonemal dyneins > inner arm (27)
